A KEGG organism pathway
Organism: Affinundibacterium cyanobacteriorum (Prokaryotes > Bacteria > Betaproteobacteria > Affinundibacterium)
Genes are placed on KEGG's reference pathway by orthology. The organism may not use every step.
Only part of this genome's gene assignments is listed here.

Genes:
mraY (RF679_15155): phospho-N-acetylmuramoyl-pentapeptide-transferase [K01000; EC 2.7.8.13]
alr (RF679_16110): alanine racemase [K01775; EC 5.1.1.1]
murF (RF679_15160): UDP-N-acetylmuramoyl-tripeptide--D-alanyl-D-alanine ligase [K01929; EC 6.3.2.10]
murG (RF679_15140): UDP-N-acetylglucosamine--N-acetylmuramyl-(pentapeptide) pyrophosphoryl-undecaprenol N-acetylglucosamine transferase [K02563; EC 2.4.1.227]

The pathway described above: Vancomycin resistance - Affinundibacterium cyanobacteriorum
KEGG pathway ucy01502
Class: Human Diseases > Drug resistance: antimicrobial

Vancomycin (VCM) is a glycopeptide antibiotic agent that inhibits the synthesis of peptidolgycan in the production of bacterial cell walls. It is active in most Gram-positive bacteria and acts by binding to the D-Ala-D-Ala C-terminus of pentapeptide, thus blocking the addition of subunits to the peptidoglycan backbone. The resistance to VCM was first described among enterococci in the late 1980s in Europe. Subsequently, vancomycin-resistant enteococci (VRE) have been observed in many countries. The genes encoding resistance are carried on plasmids that can tranfer themselves from cell to cell and on tranponsons that can jump from plamids to the chromosome. Up to now, at least six resistance operon types are characterized, namely VanA, VanB, VanC, VanD, VanE and VanG. The VanA and VanB operons are detected on plasmids or in the chromosome, whereas the rest are found in the chromosome. In addition, Streptomyces, which is non-pathogenic, non-glycopeptide-producing actinomycete, also shows high-level resistance to VCM. In Streptomyces, novel genes (vanK and vanJ) are characterized with no counterparts found in the resistance clusters of pathogenic bacteria. The expression of vancomycin resistance pathway is induced by the VanS-VanR two component system, and D-Ala-D-Lac or D-Ala-D-Ser dipsipeptides are formed in place of D-Ala-D-Ala dipeptide. Thus, VCM cannot bind to pentadepsipeptide[D-Lac] or pentadepsipeptide[D-Ser]. The D-Ala-D-Lac variation shows high levels of resistance to VCM, especially in VanA type, wheras the D-Ala-D-Ser variation shows low levels of resistance. The modified pepidoglycan can interact with cross-linking enzymes (PBPs), thus cell wall is successfully formed.
